Organism: Prunella himalayana. Proteins placed by automatic annotation (unreviewed entries).

Sub-pathway: isopentenyl diphosphate from (R)-mevalonate
Step 1 of 3: mevalonate kinase (EC 2.7.1.36). Genes: Mvk (PRUHIM_R07867, A0A7K5R4E6)
  (R)-mevalonate + ATP = (R)-5-phosphomevalonate + ADP + H(+) [RHEA:17065]

Not placed at a step:
Other members. Genes: Pmvk (PRUHIM_R14033, A0A7K5R6R5)

Pathway: isopentenyl diphosphate biosynthesis via mevalonate pathway (isoprenoid biosynthesis) in Prunella himalayana.
